Organism: Pricia antarctica. Proteins placed by automatic annotation (unreviewed entries).

Sub-pathway: malonyl-CoA from acetyl-CoA
Step 1 of 1: biotin carboxylase (EC 6.3.4.14). Genes: SAMN05421636_109109 (A0A1G7HCL6)
  N(6)-biotinyl-L-lysyl-[protein] + hydrogencarbonate + ATP = N(6)-carboxybiotinyl-L-lysyl-[protein] + ADP + phosphate + H(+) [RHEA:13501]
Step 1 of 1: acetyl-CoA carboxytransferase (EC 2.1.3.15). Genes: accD (SAMN05421636_108175, A0A1G7GJL4), accA (SAMN05421636_11110, A0A1G7I477)
  N(6)-carboxybiotinyl-L-lysyl-[protein] + acetyl-CoA = N(6)-biotinyl-L-lysyl-[protein] + malonyl-CoA [RHEA:54728]

Pathway: malonyl-CoA biosynthesis (lipid metabolism) in Pricia antarctica.
